Organism: Equus caballus. Proteins placed by automatic annotation (unreviewed entries).

Member: succinate-semialdehyde dehydrogenase (NAD(+)) (EC 1.2.1.24); succinate-semialdehyde dehydrogenase [NAD(P)(+)] (EC 1.2.1.16). Genes: ALDH5A1 (F6U841)
  succinate semialdehyde + NAD(+) + H2O = succinate + NADH + 2 H(+) [RHEA:13217]

Pathway: 4-aminobutanoate degradation (amino-acid degradation) in Equus caballus.
